Organism: Kribbella capetownensis. Proteins placed by automatic annotation (unreviewed entries).

Sub-pathway: IMP from hypoxanthine
Step 1 of 1: hypoxanthine phosphoribosyltransferase (EC 2.4.2.8). Genes: hpt (E0H75_08090, A0A4V2M905)
  GMP + diphosphate = guanine + 5-phospho-alpha-D-ribose 1-diphosphate [RHEA:25424]
  IMP + diphosphate = hypoxanthine + 5-phospho-alpha-D-ribose 1-diphosphate [RHEA:17973]

Pathway: IMP biosynthesis via salvage pathway (purine metabolism) in Kribbella capetownensis.
